Pentose phosphate pathway in Chlamydophila abortus (strain S26/3)
Subsystem of Path2Models BMID000000141383, a genome-scale metabolic model of Chlamydophila abortus (strain S26/3). It holds 14 reactions and 19 genes.
The model assigns no subsystems; reactions are grouped by the KEGG pathway of their KEGG reaction, so a group may be only a fragment of its pathway. Arrows are two-way because the pipeline did not curate directions.

reaction | equation | compartment | EC | gene rule | PMID
MNXR2184_i: D-fructose-1,6-bisphosphate D-glyceraldehyde-3-phosphate-lyase (glycerone-phosphate-forming) | D-fructofuranose 1,6-bisphosphate(4-) <-> D-glyceraldehyde 3-phosphate + glycerone phosphate | intracellular | 4.1.2.13 | CAB486 or MetaCyc_GJB0_498_MONOMER | -
MNXR56324_i: Sedoheptulose-7-phosphate:D-glyceraldehyde-3-phosphate glycolaldehyde transferase | sedoheptulose 7-phosphate(2-) + D-glyceraldehyde 3-phosphate <-> D-xylulose 5-phosphate(2-) + D-ribose 5-phosphate | intracellular | 2.2.1.1 | CAB841 or MetaCyc_GJB0_860_MONOMER | -
MNXR55894_i: D-ribose-5-phosphate aldose-ketose-isomerase | D-ribulose 5-phosphate(2-) <-> D-ribose 5-phosphate | intracellular | 5.3.1.20, 5.3.1.6 | CAB606 or MetaCyc_GJB0_621_MONOMER | -
MNXR4653_i: D-Ribulose-5-phosphate 3-epimerase | D-xylulose 5-phosphate(2-) <-> D-ribulose 5-phosphate(2-) | intracellular | 5.1.3.1 | CAB537 or MetaCyc_GJB0_552_MONOMER | -
MNXR2793_i: 6-phospho-D-gluconate:NADP+ 2-oxidoreductase (decarboxylating) | CO(2) + D-ribulose 5-phosphate(2-) + NADPH <-> 6-phosphonatooxy-D-gluconate + NADP(+) | intracellular | 1.1.1.-, 1.1.1.44 | CAB418 or MetaCyc_GJB0_431_MONOMER | -
MNXR4190_i: 6-Phospho-D-glucono-1,5-lactone lactonohydrolase | H2O + 6-O-phosphono-D-glucono-1,5-lactone <-> H(+) + 6-phosphonatooxy-D-gluconate | intracellular | 3.1.1.31 | CAB525 or MetaCyc_GJB0_540_MONOMER | -
MNXR2456_i: D-glucose-6-phosphate:NADP+ 1-oxidoreductase | H(+) + 6-O-phosphono-D-glucono-1,5-lactone + NADPH <-> NADP(+) + beta-D-glucose 6-phosphate(2-) | intracellular | 1.1.1.49 | CAB526 or MetaCyc_GJB0_541_MONOMER | -
MNXR6501_i: alpha-D-Glucose 6-phosphate ketol-isomerase | alpha-D-glucose 6-phosphate(2-) <-> beta-D-glucose 6-phosphate(2-) | intracellular | 5.1.3.15, 5.3.1.9 | CAB703 | -
MNXR35646_i: D-Fructose 6-phosphate:D-glyceraldehyde-3-phosphate glycolaldehyde transferase | D-xylulose 5-phosphate(2-) + D-erythrose 4-phosphate(2-) <-> D-glyceraldehyde 3-phosphate + beta-D-fructofuranose 6-phosphate(2-) | intracellular | 2.2.1.1 | CAB841 or MetaCyc_GJB0_860_MONOMER | -
MNXR35645_i: sedoheptulose-7-phosphate:D-glyceraldehyde-3-phosphate glyceronetransferase | D-erythrose 4-phosphate(2-) + beta-D-fructofuranose 6-phosphate(2-) <-> sedoheptulose 7-phosphate(2-) + D-glyceraldehyde 3-phosphate | intracellular | 2.2.1.2 | CAB659 or MetaCyc_GJB0_676_MONOMER | -
MNXR39694_i: ATP:D-fructose-6-phosphate 1-phosphotransferase | H(+) + D-fructofuranose 1,6-bisphosphate(4-) + ADP <-> ATP + beta-D-fructofuranose 6-phosphate(2-) | intracellular | 2.7.1.11 | CAB581 | -
MNXR35757_i: alpha-D-Glucose 6-phosphate ketol-isomerase | beta-D-fructofuranose 6-phosphate(2-) <-> alpha-D-glucose 6-phosphate(2-) | intracellular | 5.3.1.9 | CAB703 or MetaCyc_GJB0_723_MONOMER | -
MNXR39683_i: D-Fructose-1,6-bisphosphate 1-phosphohydrolase | H2O + D-fructofuranose 1,6-bisphosphate(4-) <-> beta-D-fructofuranose 6-phosphate(2-) + phosphate | intracellular | 3.1.3.11 | CAB581 | -
MNXR39702_i: ADP:D-fructose-6-phosphate 1-phosphotransferase | H(+) + AMP + D-fructofuranose 1,6-bisphosphate(4-) <-> ADP + beta-D-fructofuranose 6-phosphate(2-) | intracellular | 2.7.1.146 | CAB581 | -

Genes: CAB486, MetaCyc_GJB0_498_MONOMER, CAB581, CAB703, MetaCyc_GJB0_723_MONOMER, CAB841, MetaCyc_GJB0_860_MONOMER, CAB606, MetaCyc_GJB0_621_MONOMER, CAB537, MetaCyc_GJB0_552_MONOMER, CAB418, MetaCyc_GJB0_431_MONOMER, CAB525, MetaCyc_GJB0_540_MONOMER, CAB526, MetaCyc_GJB0_541_MONOMER, CAB659, MetaCyc_GJB0_676_MONOMER